# Chromatin organisation > nucleosome remodeling > SWR1 chromatin remodeling complex > SWR1/NuA4-complexes shared module > component ARP4

Organism: Ananas comosus
Source: MapMan bin assignment (PLAZA 5.0)

Genes assigned to this bin (1):
- LOC109714422 (actin-related protein 4)

Identifier: 12.4.4.7.1
Parent bin: Chromatin organisation > nucleosome remodeling > SWR1 chromatin remodeling complex > SWR1/NuA4-complexes shared module
